Vesicle trafficking > post-Golgi trafficking > vesicle tethering > Golgin-mediated tethering > golgin (GC5/TMF)
Triticum aestivum, MapMan bin assignment (PLAZA 5.0)

Identifier: 22.3.4.10.6
Parent bin: Vesicle trafficking > post-Golgi trafficking > vesicle tethering > Golgin-mediated tethering

Genes assigned to this bin (3):
- LOC123145476 (golgin candidate 5)
- LOC123067951 (golgin candidate 5)
- LOC123183064 (golgin candidate 5)
